Phytohormone action > cytokinin > conjugation and degradation
Physcomitrium patens, MapMan bin assignment (MapMan store resource 542)

Identifier: 11.4.3
Parent bin: Phytohormone action > cytokinin
Child terms with annotated genes: Phytohormone action > cytokinin > conjugation and degradation > cytokinin dehydrogenase (CKX) (6)

Phytohormone action > cytokinin > conjugation and degradation > cytokinin dehydrogenase (CKX) (6):
pp3c23_17360v3.1, pp3c24_13960v3.1, pp3c8_18580v3.1, pp3c23_17550v3.1, pp3c20_2380v3.1, pp3c8_18480v3.1
